Hexose metabolism in Amycolatopsis australiensis

Class: Carbohydrate metabolism. Proteins placed by automatic annotation (unreviewed entries).

Member: aldose 1-epimerase (EC 5.1.3.3). Genes: SAMN04489730_6025 (A0A1K1SLS5)
  alpha-D-glucose = beta-D-glucose [RHEA:10264]
